Pathway: Cysteine and methionine metabolism - Kosakonia styphnolobii
KEGG pathway ksy00270
Organism: Kosakonia styphnolobii (Prokaryotes > Bacteria > Enterobacteria > Kosakonia)
Genes are placed on KEGG's reference pathway by orthology. The organism may not use every step.
Only part of this genome's gene assignments is listed here.
Class: Metabolism > Amino acid metabolism

Cysteine and methionine are sulfur-containing amino acids. Cysteine is synthesized from serine through different pathways in different organism groups. In bacteria and plants, cysteine is converted from serine (via acetylserine) by transfer of hydrogen sulfide. In animals, methionine-derived homocysteine is used as sulfur source and its condensation product with serine (cystathionine) is converted to cysteine. Cysteine is metabolized to pyruvate in multiple routes. Methionine is an essential amino acid, which animals cannot synthesize. In bacteria and plants, methionine is synthesized from aspartate. S-Adenosylmethionine (SAM), synthesized from methionine and ATP, is a methyl group donor in many important transfer reactions including DNA methylation for regulation of gene expression. SAM may also be used to regenerate methionine in the methionine salvage pathway.

Methionine biosynthesis, aspartate => homoserine => methionine (module M00017, partly present):
1. L-Aspartate => 4-Phospho-L-aspartate. ATP + L-Aspartate <=> ADP + 4-Phospho-L-aspartate (R00480, EC 2.7.2.4). Catalysed by aspartate kinase: lysC (Q5705_12190); bifunctional aspartokinase / homoserine dehydrogenase 1: thrA (Q5705_13105).
2. 4-Phospho-L-aspartate => L-Aspartate 4-semialdehyde. L-Aspartate 4-semialdehyde + Orthophosphate + NADP+ <=> 4-Phospho-L-aspartate + NADPH + H+ (R02291, EC 1.2.1.11). Catalysed by aspartate-semialdehyde dehydrogenase: asd (Q5705_05350).
3. L-Aspartate 4-semialdehyde <=> L-Homoserine. L-Homoserine + NAD+ <=> L-Aspartate 4-semialdehyde + NADH + H+ (R01773, EC 1.1.1.3). Catalysed by bifunctional aspartokinase / homoserine dehydrogenase 1: thrA. Alternatively: L-Homoserine + NADP+ <=> L-Aspartate 4-semialdehyde + NADPH + H+ (R01775, EC 1.1.1.3). Catalysed by bifunctional aspartokinase / homoserine dehydrogenase 1: thrA.
4. L-Homoserine <=> O-Succinyl-L-homoserine. Reaction R01777.
5. O-Succinyl-L-homoserine => L-Cystathionine. Reaction R03260.
6. From the product of step 3: L-Homoserine => O-Phospho-L-homoserine. ATP + L-Homoserine <=> ADP + O-Phospho-L-homoserine (R01771, EC 2.7.1.39). Catalysed by homoserine kinase: thrB (Q5705_13100).
7. O-Phospho-L-homoserine => L-Cystathionine. Reaction R13363.
8. L-Cystathionine => L-Homocysteine. L-Cystathionine + H2O <=> L-Homocysteine + Ammonia + Pyruvate (R01286, EC 4.4.1.13). Catalysed by cysteine-S-conjugate beta-lyase: metC (Q5705_14410).
9. L-Homocysteine => L-Methionine. 5-Methyltetrahydropteroyltri-L-glutamate + L-Homocysteine <=> Tetrahydropteroyltri-L-glutamate + L-Methionine (R04405, EC 2.1.1.14). Catalysed by 5-methyltetrahydropteroyltriglutamate--homocysteine methyltransferase: metE (Q5705_19115).

Further reactions:
  L-Methionine => S-Adenosyl-L-methionine. Orthophosphate + Diphosphate + S-Adenosyl-L-methionine <=> ATP + L-Methionine + H2O (R00177, EC 2.5.1.6). Catalysed by S-adenosylmethionine synthetase: metK (Q5705_19435).
  S-Adenosyl-L-methionine => S-Adenosylmethioninamine. S-Adenosyl-L-methionine + H+ <=> S-Adenosylmethioninamine + CO2 (R00178, EC 4.1.1.50). Catalysed by S-adenosylmethionine decarboxylase: speD (Q5705_12610).
  5'-Methylthioadenosine => 5-Methylthio-D-ribose. 5'-Methylthioadenosine + H2O <=> Adenine + 5-Methylthio-D-ribose (R01401, EC 3.2.2.9). Catalysed by adenosylhomocysteine nucleosidase: mtnN (Q5705_12460).
  5-Methylthio-D-ribose => S-Methyl-5-thio-D-ribose 1-phosphate. ATP + 5-Methylthio-D-ribose <=> ADP + S-Methyl-5-thio-D-ribose 1-phosphate (R04143, EC 2.7.1.100). Catalysed by 5-methylthioribose kinase: mtnK (Q5705_10555).
  S-Methyl-5-thio-D-ribose 1-phosphate <=> S-Methyl-5-thio-D-ribulose 1-phosphate (R04420, EC 5.3.1.23). Catalysed by methylthioribose-1-phosphate isomerase: mtnA (Q5705_10560).
  S-Adenosyl-L-homocysteine => S-Ribosyl-L-homocysteine. S-Adenosyl-L-homocysteine + H2O <=> S-Ribosyl-L-homocysteine + Adenine (R00194, EC 3.2.2.9). Catalysed by adenosylhomocysteine nucleosidase: mtnN.
  L-Serine <=> O-Acetyl-L-serine. L-Serine + Acetyl-CoA <=> O-Acetyl-L-serine + CoA (R00586, EC 2.3.1.30). Catalysed by serine O-acetyltransferase: cysE (Q5705_06125).
  (S)-2-Aminobutanoate => gamma-L-Glutamyl-L-2-aminobutyrate. ATP + L-Glutamate + (S)-2-Aminobutanoate <=> ADP + Orthophosphate + gamma-L-Glutamyl-L-2-aminobutyrate (R10993, EC 6.3.2.2). Catalysed by glutamate---cysteine ligase: gshA (Q5705_17695).
  L-Cysteine <=> Pyruvate. L-Cysteine + H2O <=> Hydrogen sulfide + Pyruvate + Ammonia (R00782, EC 4.4.1.13). Catalysed by cysteine-S-conjugate beta-lyase: metC.
  D-Cysteine => Pyruvate. D-Cysteine + H2O <=> Hydrogen sulfide + Ammonia + Pyruvate (R01874, EC 4.4.1.15). Catalysed by D-cysteine desulfhydrase: dcyD (Q5705_16225).
  L-Cystine => Thiocysteine. L-Cystine + H2O <=> Pyruvate + Ammonia + Thiocysteine (R02408, EC 4.4.1.13). Catalysed by cysteine-S-conjugate beta-lyase: metC.
  O-Phospho-L-serine <=> 3-Phosphonooxypyruvate. O-Phospho-L-serine + 2-Oxoglutarate <=> 3-Phosphonooxypyruvate + L-Glutamate (R04173, EC 2.6.1.52). Catalysed by phosphoserine aminotransferase: serC (Q5705_08370).
  O-Acetyl-L-serine => S-Sulfo-L-cysteine. O-Acetyl-L-serine + Thiosulfate <=> S-Sulfo-L-cysteine + Acetate (R03132, EC 2.5.1.144). Catalysed by S-sulfo-L-cysteine synthase (O-acetyl-L-serine-dependent): cysM (Q5705_14705).
